A KEGG organism pathway
Organism: Geobacter metallireducens (Prokaryotes > Bacteria > Thermodesulfobacteriota > Geobacter)
Derived from the reference map by orthology, which does not show that the pathway is active here.

[Reaction sequence 1 (genes listed for only part of it)]
Step 1: Propanoyl-CoA => (S)-Methylmalonyl-CoA. Reaction R01859. No gene is listed for this step.
Step 2: (S)-Methylmalonyl-CoA <=> (R)-Methylmalonyl-CoA. (R)-Methylmalonyl-CoA <=> (S)-Methylmalonyl-CoA (R02765, EC 5.1.99.1). Catalysed by methylmalonyl-CoA/ethylmalonyl-CoA epimerase: mceE (Gmet_3253).
Step 3: (R)-Methylmalonyl-CoA <=> Succinyl-CoA (R00833, EC 5.4.99.2). Catalysed by methylmalonyl-CoA mutase, N-terminal domain: Gmet_2209, Gmet_3251; methylmalonyl-CoA mutase, C-terminal domain: Gmet_1574, Gmet_2208.

[Further reactions]
* Propanoyl-CoA <=> Propenoyl-CoA. Electron-transferring flavoprotein + Propanoyl-CoA <=> Reduced electron-transferring flavoprotein + Propenoyl-CoA (R04432, EC 1.3.8.1). Catalysed by butyryl-CoA dehydrogenase: Gmet_1715.
* Propenoyl-CoA <=> 3-Hydroxypropionyl-CoA. 3-Hydroxypropionyl-CoA <=> Propenoyl-CoA + H2O (R03045, EC 4.2.1.17). Catalysed by 3-hydroxyacyl-CoA dehydrogenase / enoyl-CoA hydratase / 3-hydroxybutyryl-CoA epimerase: Gmet_2196.
* 2-Methylcitrate => (Z)-But-2-ene-1,2,3-tricarboxylate. 2-Methylcitrate <=> (Z)-But-2-ene-1,2,3-tricarboxylate + H2O (R04424, EC 4.2.1.79). Catalysed by 2-methylcitrate dehydratase: prpD (Gmet_1123).
* (Z)-But-2-ene-1,2,3-tricarboxylate <=> (2S,3R)-3-Hydroxybutane-1,2,3-tricarboxylate. (2S,3R)-3-Hydroxybutane-1,2,3-tricarboxylate <=> (Z)-But-2-ene-1,2,3-tricarboxylate + H2O (R04425, EC 4.2.1.99). Catalysed by aconitate hydratase 2 / 2-methylisocitrate dehydratase: acnB (Gmet_1912); aconitate hydratase A / 2-methylisocitrate dehydratase: acnA (Gmet_1016).
* (2S,3R)-3-Hydroxybutane-1,2,3-tricarboxylate <=> Succinate. (2S,3R)-3-Hydroxybutane-1,2,3-tricarboxylate <=> Pyruvate + Succinate (R00409, EC 4.1.3.30). Catalysed by methylisocitrate lyase: prpB (Gmet_1122).
* Propanoyl-CoA <=> Propionyladenylate. Propionyladenylate + CoA <=> AMP + Propanoyl-CoA (R00926, EC 6.2.1.1). Catalysed by acetyl-CoA synthetase: acsA (Gmet_2340).
* Propionyladenylate <=> Propanoate. ATP + Propanoate <=> Diphosphate + Propionyladenylate (R01354, EC 6.2.1.1). Catalysed by acetyl-CoA synthetase: acsA.
* Propanoyl phosphate <=> Propanoyl-CoA. Propanoyl-CoA + Orthophosphate <=> Propanoyl phosphate + CoA (R00921, EC 2.3.1.8). Catalysed by phosphate acetyltransferase: pta (Gmet_1035).
* Enzyme N6-(dihydrolipoyl)lysine => Enzyme N6-(lipoyl)lysine. Enzyme N6-(dihydrolipoyl)lysine + NAD+ <=> Enzyme N6-(lipoyl)lysine + NADH + H+ (R07618, EC 1.8.1.4). Catalysed by dihydrolipoyl dehydrogenase: lpdA-2 (Gmet_1896), lpdA-1 (Gmet_2764).
* Propanoate <=> Propanoyl phosphate. ATP + Propanoate <=> ADP + Propanoyl phosphate (R01353, EC 2.7.2.1). Catalysed by acetate kinase: Gmet_0149, ackA (Gmet_1034).
* Propenoyl-CoA => Propanoyl-CoA. Propanoyl-CoA + NADP+ <=> Propenoyl-CoA + NADPH + H+ (R00919, EC 1.3.1.-). Catalysed by acrylyl-CoA reductase (NADPH): acuI (Gmet_0804).
* Acetyl-CoA => Malonyl-CoA. ATP + Acetyl-CoA + HCO3- <=> ADP + Orthophosphate + Malonyl-CoA (R00742, EC 6.4.1.2). Catalysed by acetyl-CoA carboxylase, biotin carboxylase subunit: accC (Gmet_0984); acetyl-CoA carboxylase carboxyl transferase subunit alpha: accA (Gmet_1216); acetyl-CoA carboxylase carboxyl transferase subunit beta: accD (Gmet_2476); acetyl-CoA carboxylase biotin carboxyl carrier protein: accB (Gmet_0983).
* Succinate <=> Succinyl-CoA. ATP + Succinate + CoA <=> ADP + Orthophosphate + Succinyl-CoA (R00405, EC 6.2.1.5). Catalysed by succinyl-CoA synthetase alpha subunit: sucD-1 (Gmet_0730), sucD-2 (Gmet_2068), sucD-3 (Gmet_2260); succinyl-CoA synthetase beta subunit: sucC-1 (Gmet_0729), sucC-2 (Gmet_2069), sucC-3 (Gmet_2261).

This pathway is Propanoate metabolism - Geobacter metallireducens.
KEGG pathway gme00640
Class: Metabolism > Carbohydrate metabolism
